Organism: Desmonostoc muscorum LEGE 12446. Proteins placed by automatic annotation (unreviewed entries).

Sub-pathway: L-glutamate 5-semialdehyde from L-glutamate
Step 1 of 2: glutamate 5-kinase (EC 2.7.2.11). Genes: proB (IQ276_10730, A0A8J7DD12)
  L-glutamate + ATP = L-glutamyl 5-phosphate + ADP [RHEA:14877]
Step 2 of 2: glutamate-5-semialdehyde dehydrogenase (EC 1.2.1.41). Genes: proA (IQ276_03360, A0A8J7A6V9), proA (IQ276_37380, A0A8J7DK60)
  L-glutamate 5-semialdehyde + phosphate + NADP(+) = L-glutamyl 5-phosphate + NADPH + H(+) [RHEA:19541]

Sub-pathway: L-proline from L-glutamate 5-semialdehyde
Step 1 of 1: pyrroline-5-carboxylate reductase (EC 1.5.1.2). Genes: proC (IQ276_34015, A0A8J7A8S7)
  L-proline + NAD(+) = (S)-1-pyrroline-5-carboxylate + NADH + 2 H(+) [RHEA:14105]
  L-proline + NADP(+) = (S)-1-pyrroline-5-carboxylate + NADPH + 2 H(+) [RHEA:14109]
Step 1 of 1: pyrroline-5-carboxylate reductase (EC 1.5.1.2). Genes: proC (IQ276_04370, A0A8J6ZMJ5)
  L-proline + NADP(+) = (S)-1-pyrroline-5-carboxylate + NADPH + 2 H(+) [RHEA:14109]
  L-proline + NAD(+) = (S)-1-pyrroline-5-carboxylate + NADH + 2 H(+) [RHEA:14105]

Pathway: L-proline biosynthesis (amino-acid biosynthesis) in Desmonostoc muscorum LEGE 12446.
